Organism: Brassica rapa
Source: MapMan bin assignment (PLAZA 5.0)

Genes assigned to this bin (3):
- BraA07t30085Z
- BraA05t19307Z
- BraA10t42785Z

MapMan bin: Cell cycle organisation > organelle division > mitochondrion and peroxisome division > division factor (PMD)
Identifier: 13.6.2.3
Parent bin: Cell cycle organisation > organelle division > mitochondrion and peroxisome division
